A KEGG organism pathway
Organism: Enterococcus mundtii (Prokaryotes > Bacteria > Bacilli > Enterococcus)
Derived from the reference map by orthology, which does not show that the pathway is active here.

Genes:
- mfd (EMQU_2712): transcription-repair coupling factor [K03723; EC 5.6.2.4]
- EMQU_1642: excinuclease ABC subunit A [K03701]
- EMQU_1643: excinuclease ABC subunit B [K03702]
- uvrC (EMQU_0960): excision endonuclease subunit UvrC [K03703]
- uvrC2 (EMQU_2042): excision endonuclease subunit UvrC [K03703]
- EMQU_0990: ATP-dependent DNA helicase [K03657; EC 5.6.2.4]
- EMQU_0343: ATP-dependent DNA helicase [K03657; EC 5.6.2.4]
- EMQU_1607: ATP-dependent DNA helicase [K03657; EC 5.6.2.4]
- EMQU_0434: ATP-dependent DNA helicase [K03657; EC 5.6.2.4]
- EMQU_1551: DNA polymerase I [K02335; EC 2.7.7.7]
- ligA (EMQU_1606): DNA ligase [K01972; EC 6.5.1.2]
- dinG (EMQU_1218): DNA-directed DNA polymerase III subunit epsilon [K10844; EC 5.6.2.3]

Name of this pathway: Nucleotide excision repair - Enterococcus mundtii
KEGG pathway emu03420
Class: Genetic Information Processing > Replication and repair

Nucleotide excision repair (NER) is a mechanism to recognize and repair bulky DNA damage caused by compounds, environmental carcinogens, and exposure to UV-light. In humans hereditary defects in the NER pathway are linked to at least three diseases: xeroderma pigmentosum (XP), Cockayne syndrome (CS), and trichothiodystrophy (TTD). The repair of damaged DNA involves at least 30 polypeptides within two different sub-pathways of NER known as transcription-coupled repair (TCR-NER) and global genome repair (GGR-NER). TCR refers to the expedited repair of lesions located in the actively transcribed strand of genes by RNA polymerase II (RNAP II). In GGR-NER the first step of damage recognition involves XPC-hHR23B complex together with XPE complex (in prokaryotes, uvrAB complex). The following steps of GGR-NER and TCR-NER are similar.

Related pathways:
- RNA polymerase
